Starch and sucrose metabolism in unclassified Oscillibacter (metagenomic species pangenome msp_0841)
Subsystem of Gut microbiome atlas model msp_0841, a genome-scale metabolic model of unclassified Oscillibacter (metagenomic species pangenome msp_0841). It holds 10 reactions.
The model file names no subsystems; reactions are grouped by the subsystem or pathway that their identifiers have in BiGG, VMH, KEGG or MetaCyc, so a group may be only a fragment of its pathway.

1. beta-D-Glucoside glucohydrolase (rxn00020), EC 3.2.1.21
   H2O + CELB -> 2 beta-D-Glucose  (cytosol)

2. 1,4-beta-D-Glucan glucohydrolase (rxn00222), EC 3.2.1.74, 3.2.1.21
   H2O + CELB -> 2 D-Glucose  (cytosol)

3. Amylomaltase (maltotriose) (rxn08126), EC 2.4.1.25
   Maltose + Amylotriose <-> D-Glucose + Maltotetraose  (cytosol)

4. Amylomaltase (maltotetraose) (rxn08127), EC 2.4.1.25
   Maltose + Maltotetraose <-> D-Glucose + Maltopentaose  (cytosol)

5. Amylomaltase (maltopentaose) (rxn08128), EC 2.4.1.25
   Maltose + Maltopentaose <-> D-Glucose + Maltohexaose  (cytosol)

6. 1,4-alpha-D-Glucan:orthophosphate alpha-D-glucosyltransferase (rxn06096), EC 2.4.1.1
   Phosphate + H+ + Starch <-> Glucose-1-phosphate + Amylose  (cytosol)

7. ATP:alpha-D-glucose-1-phosphate adenyltransferase (rxn00695), EC 2.7.7.27
   ATP + Glucose-1-phosphate <-> PPi + ADPglucose  (cytosol)

8. D-Glucoside glucohydrolase (rxn06403), EC 3.2.1.21
   H2O + D-Glucoside -> D-Glucose + ROH  (cytosol)

9. 1,4-alpha-D-Glucan maltohydrolase (rxn06097), EC 3.2.1.2
   Starch -> 4 D-Glucose + Maltose  (cytosol)

10. alpha-D-Glucoside glucohydrolase (rxn00022), EC 3.2.1.20
   H2O + Maltose -> 2 D-Glucose  (cytosol)